Triacylglycerol biosynthesis in Mycena sanguinolenta

Class: Glycerolipid metabolism. Proteins placed by automatic annotation (unreviewed entries).

Member: diacylglycerol O-acyltransferase (EC 2.3.1.20). Genes: MSAN_00732900 (A0A8H6Z5B7)
  an acyl-CoA + a 1,2-diacyl-sn-glycerol = a triacyl-sn-glycerol + CoA [RHEA:10868]
